Organism: Musa acuminata
Source: MapMan bin assignment (PLAZA 5.0)

Genes assigned to this bin (1):
- Ma07_g23100

MapMan bin: DNA damage response > homologous recombination repair (HR) > Smc5-Smc6 complex > NSE1-NSE3-NSE4 subcomplex > ubiquitin ligase component NSE1
Identifier: 14.3.6.2.2
Parent bin: DNA damage response > homologous recombination repair (HR) > Smc5-Smc6 complex > NSE1-NSE3-NSE4 subcomplex
